Organism: Lentithecium fluviatile CBS 122367. Proteins placed by automatic annotation (unreviewed entries).

Sub-pathway: D-glyceraldehyde 3-phosphate and acetaldehyde from 2-deoxy-alpha-D-ribose 1-phosphate
Step 2 of 2: deoxyribose-phosphate aldolase (EC 4.1.2.4). Genes: K458DRAFT_411462 (A0A6G1JME5)
  2-deoxy-D-ribose 5-phosphate = D-glyceraldehyde 3-phosphate + acetaldehyde [RHEA:12821]

Pathway: 2-deoxy-D-ribose 1-phosphate degradation (carbohydrate degradation) in Lentithecium fluviatile CBS 122367.
